augustus_masked-scaffold02769-abinit-gene-0.7 targets (part 2 of 3)
Castanea mollissima, PlantRegMap

Genes with the motif in their promoter, continued:
g37814, g37829, g37830, g37911, g37913, g37959, g37988, g38005, g38024, g3804, g38047, g38053, g38072, g38073, g38099, g38119, g38147, g38159, g38184, g38192, g38206, g38208, g38215, g38227, g38230,
g38240, g38248, g38293, g38311, g38335, g38353, g3836, g38416, g3842, g38443, g3846, g38462, g38481, g38510, g38547, g38564, g38632, g3864, g38643, g38645, g38648, g38667, g38709, g38728, g38730,
g38785, g38831, g38875, g38890, g38903, g38908, g3892, g38941, g38946, g38995, g39029, g39036, g39134, g39161, g39164, g39189, g39195, g39210, g39234, g39246, g39260, g39262, g3927, g39338, g39360,
g39390, g39413, g3942, g3943, g39457, g39466, g39470, g39472, g39511, g39528, g39552, g39559, g39568, g39593, g39599, g39650, g39667, g39677, g39680, g39690, g39693, g3973, g39772, g39818, g39822,
g39874, g39907, g3991, g39918, g39919, g39948, g40020, g40032, g4004, g40111, g40127, g40164, g40213, g40289, g40339, g40379, g40414, g4045, g40491, g40492, g40523, g40538, g40539, g40570, g40634,
g40738, g40741, g40776, g4078, g40789, g40801, g40883, g40895, g40900, g40910, g40937, g40947, g40958, g4097, g4098, g410, g4107, g41209, g41233, g41284, g41296, g41314, g41329, g41345, g41357,
g4136, g41378, g41379, g41387, g41468, g41469, g41492, g41496, g415, g41538, g41544, g41631, g41642, g41652, g41666, g41684, g41795, g41841, g41847, g41849, g4187, g41880, g41881, g41901, g41936,
g41941, g41969, g41992, g41999, g42047, g42116, g42123, g42275, g42276, g42289, g42290, g42403, g42411, g42494, g42509, g42519, g42577, g42588, g42665, g42684, g42713, g42744, g42789, g4282, g42820,
g42840, g42937, g42982, g43087, g43188, g4321, g43211, g43226, g43242, g43270, g43305, g43309, g43377, g43420, g43437, g4344, g43443, g43493, g43511, g43516, g43544, g4356, g43589, g43684, g4369,
g43743, g43752, g43753, g43784, g43827, g4387, g43889, g43896, g4393, g43963, g43964, g44001, g44005, g44054, g44059, g44074, g44137, g44169, g44226, g44230, g44245, g44300, g44307, g4431, g44344,
g44361, g4440, g44417, g4446, g44482, g44495, g44521, g44541, g44591, g44607, g44611, g44615, g44628, g44658, g44675, g44681, g44684, g44718, g44739, g4494, g44957, g45004, g45006, g45023, g45028,
g45044, g45061, g45070, g45110, g45114, g45133, g45180, g45227, g45238, g45276, g45306, g4536, g45370, g45426, g45431, g45434, g45435, g45456, g45504, g45532, g45557, g45712, g45721, g45757, g45805,
g45819, g45834, g45838, g45934, g45988, g46047, g4612, g46132, g46138, g46147, g46270, g46287, g46328, g46346, g46417, g46436, g46466, g46468, g46508, g4653, g46531, g46567, g46600, g46609, g46635,
g46653, g46708, g46734, g46735, g4678, g46792, g46804, g46807, g46852, g46871, g46959, g46974, g46980, g47000, g47001, g47030, g47060, g47067, g4708, g4714, g47173, g4720, g47223, g47233, g4731,
g47335, g47337, g47520, g47558, g47568, g47576, g47602, g47622, g4764, g47651, g47683, g47692, g47693, g47701, g47704, g4774, g4775, g47776, g47831, g47832, g47900, g47952, g47954, g47955, g47968,
g48092, g48096, g48127, g4814, g482, g48291, g4837, g48373, g48380, g48426, g48432, g48433, g48554, g48557, g48569, g48599, g48609, g48614, g48712, g48728, g48745, g48977, g48978, g48991, g49018,
g49035, g49054, g49055, g49058, g49089, g4916, g49169, g49180, g49212, g49225, g49252, g49278, g49339, g49359, g49373, g4939, g49525, g49569, g49638, g4964, g49706, g49735, g49795, g49840, g49901,
g49977, g49992, g50043, g50063, g50098, g50146, g50155, g50166, g50213, g50218, g50239, g50316, g50359, g50388, g50402, g5041, g50474, g50488, g50494, g50511, g50524, g50580, g50618, g50652, g50686,
g50723, g50820, g50847, g50848, g50879, g50882, g50883, g50954, g51032, g51047, g51048, g51066, g51106, g51123, g51130, g51168, g51185, g51188, g51190, g51195, g51216, g51217, g51219, g51224, g51268,
g51293, g51333, g51380, g5139, g51425, g51465, g51509, g51558, g51563, g51571, g51608, g51627, g51656, g51667, g51678, g51687, g51696, g51713, g51727, g5176, g51789, g51795, g51833, g51860, g51861,
g51877, g51884, g51924, g51960, g52000, g52013, g5203, g52036, g52049, g52074, g521, g52103, g52107, g52113, g52123, g52130, g52193, g52283, g52298, g52330, g52440, g52483, g52497, g52500, g52543,
g52559, g52595, g52604, g52703, g52744, g52761, g52780, g52829, g52834, g52856, g52868, g52878, g52890, g52924, g52939, g52977, g52978, g53000, g53030, g53056, g5307, g53101, g53176, g53207, g53212,
g53226, g53253, g53258, g53264, g53268, g53339, g53373, g53374, g53398, g53418, g53425, g5344, g53533, g53552, g53575, g53584, g53594, g53596, g53624, g53625, g53694, g53733, g53757, g53773, g53798,
g53818, g53845, g53852, g53908, g53936, g53979, g54032, g54055, g54067, g54097, g54115, g54122, g54237, g54256, g54358, g54390, g54414, g54426, g54450, g54465, g54503, g54513, g54552, g54582, g54589,
g54591, g54605, g54623, g54633, g54694, g54718, g54744, g54808, g5488, g54885, g54941, g54962, g55005, g5512, g5513, g55140, g55237, g55238, g55293, g55321, g55357, g55390, g55456, g5547, g55524,
g55531, g55532, g55533, g55585, g5560, g55690, g55760, g55781, g55802, g55852, g55878, g55894, g55901, g55921, g55952, g5596, g5602, g56028, g56047, g56057, g56058, g56072, g56102, g56107, g56108,
g56205, g56257, g56260, g56305, g56346, g56382, g56478, g56498, g56500, g56550, g56592, g56603, g56648, g56761, g56897, g56898, g56915, g56958, g57002, g5704, g57074, g57131, g57184, g57214, g57237,
g57322, g57332, g57344, g57406, g57407, g57431, g57460, g57543, g57569, g57596, g5762, g57706, g57749, g57794, g578, g57845, g57851, g57858, g57875, g5790, g57908, g57930, g57954, g57976, g58066,
g58081, g58096, g58122, g58130, g58204, g58222, g58284, g58372, g58422, g58438, g58523, g58547, g58548, g5855, g58559, g58591, g58593, g58624, g58662, g58685, g58707, g58755, g58756, g58850, g58906,
g5891, g58935, g58962, g59007, g59039, g5907, g59098, g59148, g59172, g59188, g59230, g59299, g59348, g59352, g59378, g59396, g59439, g5944, g59558, g5957, g59571, g59625, g59711, g59771, g59776,
g59784, g59806, g59818, g59832, g5985, g5986, g59890, g59900, g59942, g59960, g59989, g59990, g60047, g60142, g60143, g6016, g60183, g60229, g60334, g60353, g60388, g6041, g60417, g6053, g60605,
g60657, g60695, g6077, g60793, g60810, g60820, g60827, g60829, g60895, g60920, g60942, g60948, g60955, g60956, g60981, g61125, g61130, g61139, g61142, g61153, g6124, g61253, g6139, g61415, g6144,
g6146, g61474, g6150, g61540, g61551, g61577, g61617, g61618, g61640, g61653, g61736, g61787, g6188, g61914, g61930, g62003, g62012, g62068, g62079, g62082, g62114, g62180, g62200, g62214, g62229,
g62310, g62315, g62316, g62470, g625, g62532, g62621, g62647, g62675, g62694, g62799, g62816, g62878, g62888, g62895, g62941, g62962, g63053, g63061, g63119, g63125, g63161, g63179, g63189, g63264,
g63336, g6337, g63375, g63429, g63463, g6349, g63608, g6361, g63614, g6364, g63691, g6386, g63882, g64000, g64045, g64094, g64146, g64173, g64240, g64287, g64321, g64322, g64327, g64335, g64345,
g64364, g64378, g64386, g64415, g64607, g64638, g64693, g64700, g64702, g64807, g64810, g64843, g64855, g64859, g64887, g64943, g6506, g6507, g65095, g65133, g65178, g65182, g65202, g65235, g65267,
g65278, g65364, g65489, g6549, g65520, g65552, g65613, g65689, g6570, g65716, g6576, g65790, g65823, g6584, g65850, g65864, g65936, g65948, g65958, g6597, g6598, g65998, g66093, g66121, g66165,
g66179, g66245, g66261, g66305, g66333, g6635, g66390, g664, g66431, g66458, g66489, g66516, g66556, g6659, g66616, g66630, g66774, g6678, g66828, g6683, g66879, g66952, g67010, g67151, g67180,
g6723, g67266, g67278, g67455, g67469, g67488, g67566, g67650, g67707, g67712, g67727, g67739, g67858, g67876, g67889, g67893, g67915, g68008, g68073, g68074, g6810, g68115, g68121, g68126, g6826,
g6828, g68296, g6836, g68404, g68476, g68510, g68634, g68794, g68902, g6893, g68930, g68968, g69060, g6908, g69129, g69261, g69276, g69310, g69346, g69364, g6938, g69447, g6950, g69584, g69592,
g69595, g69664, g69691, g69791, g69855, g69885, g69886, g69924, g69987, g69989, g70016, g7005, g70061, g70158, g70171, g70285, g70423, g70426, g70427, g70442, g70580, g70622, g70624, g7069, g70735,
g7078, g7084, g7085, g70933, g70934, g70950, g70954, g70988, g7105, g71149, g71225, g71283, g71288, g71332, g71335, g71511, g71549, g71579, g71781, g71811, g71821, g71900, g71910, g71952, g72016,
g72065, g72094, g72133, g72187, g72195, g72281, g72301, g72359, g72377, g7242, g7243, g72484, g72584, g72602, g72708, g72758, g72789, g72910, g7297, g72977, g73000, g73043, g73073, g73166, g7331,
g73385, g73390, g73391, g7342, g73430, g73449, g73534, g73563, g73567, g73588, g73846, g7388, g73952, g73966, g74115, g7415, g74188, g74241, g74250, g74269, g74287, g74380, g74395, g74410, g7443,
g74449, g7450, g74551, g74582, g74583, g74584, g74674, g74675, g7472, g74722, g74764, g74788, g74796, g74920, g7494, g74941, g74945, g75057, g75120, g75121, g75157, g75164, g75265, g75269, g75278,
g75313, g75343, g75365, g75368, g75369, g75388, g75452, g7549, g75508, g75547, g7558, g75727, g75753, g75811, g75827, g75896, g75919, g7592, g7597, g75988, g7607, g76143, g7621, g76226, g76235,
g76258, g7647, g76483, g76567, g76574, g7659, g76591, g7661, g76712, g7675, g7676, g76938, g77028, g7704, g77061, g7712, g7714, g77198, g77199, g7729, g77293, g7736, g77386, g7771, g77741,
g77780, g77812, g77823, g77861, g77869, g77870, g77917, g7797, g77977, g7798, g78089, g78090, g78220, g78263, g78606, g78649, g78670, g78689, g78693, g78904, g78922, g78978, g78979, g78988, g79073,
g79074, g79188, g79214, g7922, g79263, g79297, g79335, g79499, g79668, g79705, g79716, g79725, g79726, g79820, g79927, g80122, g80162, g80199, g80200, g8067, g8084, g8112, g819, g8201, g8308,
g8325, g835, g8394, g8409, g842, g8462, g8534, g859, g8600, g8610, g8619, g8685, g8691, g8726, g8793, g8826, g8880, g8881, g8924, g8955, g8975, g8976, g8986, g9005, g9032,
g9095, g910, g9103, g9159, g9224, g9270, g929, g9292, g9314, g9323, g9349, g9378, g9389, g9390, g9428, g943, g9432, g9452, g9478, g9490, g952, g9561, g9640, g965, g9671,
g9685, g9728, g9802, g9855, g9887, g9973, g9997, maker-scaffold00003-snap-gene-1.38, maker-scaffold00006-snap-gene-1.56, maker-scaffold00010-augustus-gene-1.34, maker-scaffold00011-augustus-gene-1.32, maker-scaffold00033-snap-gene-2.11, maker-scaffold00049-snap-gene-0.37, maker-scaffold00050-augustus-gene-1.58, maker-scaffold00057-snap-gene-0.53, maker-scaffold00063-snap-gene-1.46, maker-scaffold00068-augustus-gene-0.46, maker-scaffold00069-augustus-gene-1.60, maker-scaffold00069-augustus-gene-1.64, maker-scaffold00071-augustus-gene-0.17, maker-scaffold00074-augustus-gene-0.31, maker-scaffold00074-snap-gene-0.36, maker-scaffold00078-augustus-gene-1.45, maker-scaffold00078-snap-gene-0.50, maker-scaffold00084-snap-gene-0.31,
maker-scaffold00101-augustus-gene-1.36, maker-scaffold00103-snap-gene-1.35, maker-scaffold00114-snap-gene-0.40, maker-scaffold00116-augustus-gene-0.39, maker-scaffold00118-snap-gene-1.34, maker-scaffold00134-augustus-gene-0.40, maker-scaffold00143-augustus-gene-1.26, maker-scaffold00146-augustus-gene-1.14, maker-scaffold00159-snap-gene-0.38, maker-scaffold00164-snap-gene-1.55, maker-scaffold00167-augustus-gene-0.45, maker-scaffold00173-augustus-gene-1.22, maker-scaffold00175-snap-gene-1.34, maker-scaffold00182-snap-gene-1.31, maker-scaffold00186-snap-gene-0.41, maker-scaffold00189-augustus-gene-0.39, maker-scaffold00190-snap-gene-0.38, maker-scaffold00194-augustus-gene-0.35, maker-scaffold00197-augustus-gene-0.25, maker-scaffold00204-augustus-gene-1.18, maker-scaffold00222-snap-gene-0.58, maker-scaffold00226-snap-gene-0.56, maker-scaffold00226-snap-gene-1.25, maker-scaffold00230-snap-gene-0.33, maker-scaffold00247-augustus-gene-0.30,
maker-scaffold00249-snap-gene-0.34, maker-scaffold00259-snap-gene-0.40, maker-scaffold00263-augustus-gene-1.26, maker-scaffold00278-snap-gene-0.38, maker-scaffold00283-augustus-gene-0.41, maker-scaffold00285-snap-gene-0.39, maker-scaffold00289-augustus-gene-0.31, maker-scaffold00291-snap-gene-1.13, maker-scaffold00306-augustus-gene-0.16, maker-scaffold00315-augustus-gene-1.27, maker-scaffold00316-augustus-gene-0.22, maker-scaffold00319-snap-gene-1.25, maker-scaffold00325-snap-gene-0.42, maker-scaffold00326-augustus-gene-0.35, maker-scaffold00331-snap-gene-0.25, maker-scaffold00332-snap-gene-0.53, maker-scaffold00334-snap-gene-1.24, maker-scaffold00340-augustus-gene-0.41, maker-scaffold00342-snap-gene-0.30, maker-scaffold00345-augustus-gene-0.35, maker-scaffold00352-snap-gene-1.26, maker-scaffold00364-snap-gene-1.13, maker-scaffold00370-snap-gene-0.44, maker-scaffold00394-augustus-gene-0.35, maker-scaffold00404-augustus-gene-0.32,
maker-scaffold00433-snap-gene-1.14, maker-scaffold00454-augustus-gene-0.44, maker-scaffold00456-augustus-gene-1.9, maker-scaffold00456-snap-gene-0.37, maker-scaffold00457-augustus-gene-1.13, maker-scaffold00459-augustus-gene-0.46, maker-scaffold00460-snap-gene-1.14, maker-scaffold00466-augustus-gene-1.6, maker-scaffold00476-augustus-gene-0.35, maker-scaffold00510-augustus-gene-1.24, maker-scaffold00514-augustus-gene-0.34, maker-scaffold00514-snap-gene-1.15, maker-scaffold00541-snap-gene-1.11, maker-scaffold00551-augustus-gene-1.15, maker-scaffold00560-snap-gene-0.40, maker-scaffold00561-snap-gene-0.56, maker-scaffold00561-snap-gene-0.57, maker-scaffold00581-augustus-gene-0.25, maker-scaffold00589-snap-gene-0.59, maker-scaffold00602-snap-gene-0.59, maker-scaffold00604-snap-gene-0.46, maker-scaffold00612-augustus-gene-0.41, maker-scaffold00624-augustus-gene-0.30, maker-scaffold00639-augustus-gene-0.43, maker-scaffold00641-augustus-gene-0.31,
maker-scaffold00642-snap-gene-0.54, maker-scaffold00651-snap-gene-0.47, maker-scaffold00655-snap-gene-0.61, maker-scaffold00659-augustus-gene-0.28, maker-scaffold00660-snap-gene-0.24, maker-scaffold00674-snap-gene-0.45, maker-scaffold00690-augustus-gene-0.47, maker-scaffold00699-snap-gene-0.59, maker-scaffold00703-augustus-gene-0.37, maker-scaffold00710-snap-gene-0.48, maker-scaffold00723-augustus-gene-0.42, maker-scaffold00724-snap-gene-0.48, maker-scaffold00728-augustus-gene-0.29, maker-scaffold00741-augustus-gene-0.33, maker-scaffold00760-snap-gene-0.43, maker-scaffold00760-snap-gene-0.44, maker-scaffold00767-snap-gene-0.29, maker-scaffold00773-snap-gene-0.34, maker-scaffold00774-augustus-gene-0.47, maker-scaffold00793-augustus-gene-0.25, maker-scaffold00796-snap-gene-0.49, maker-scaffold00803-augustus-gene-0.41, maker-scaffold00806-snap-gene-0.55, maker-scaffold00806-snap-gene-0.58, maker-scaffold00831-snap-gene-0.32,
maker-scaffold00831-snap-gene-0.34, maker-scaffold00834-augustus-gene-0.36, maker-scaffold00834-snap-gene-0.38, maker-scaffold00839-augustus-gene-0.53, maker-scaffold00851-augustus-gene-0.48, maker-scaffold00854-augustus-gene-0.41, maker-scaffold00880-augustus-gene-0.39, maker-scaffold00882-augustus-gene-0.37, maker-scaffold00891-snap-gene-0.36, maker-scaffold00894-augustus-gene-0.35, maker-scaffold00906-snap-gene-0.42, maker-scaffold00910-snap-gene-0.41, maker-scaffold00911-snap-gene-0.66, maker-scaffold00912-snap-gene-0.53, maker-scaffold00926-augustus-gene-0.26, maker-scaffold00936-augustus-gene-0.37, maker-scaffold00936-snap-gene-0.42, maker-scaffold00939-snap-gene-0.45, maker-scaffold00940-augustus-gene-0.43, maker-scaffold00948-snap-gene-0.47, maker-scaffold00950-snap-gene-0.33, maker-scaffold00957-snap-gene-0.47, maker-scaffold00976-snap-gene-0.56, maker-scaffold01004-augustus-gene-0.36, maker-scaffold01007-augustus-gene-0.36,
maker-scaffold01015-augustus-gene-0.36, maker-scaffold01031-augustus-gene-0.23, maker-scaffold01040-augustus-gene-0.27, maker-scaffold01057-augustus-gene-0.28, maker-scaffold01081-augustus-gene-0.39, maker-scaffold01085-augustus-gene-0.46, maker-scaffold01095-augustus-gene-0.37, maker-scaffold01098-snap-gene-0.42, maker-scaffold01106-augustus-gene-0.43, maker-scaffold01106-snap-gene-0.47, maker-scaffold01106-snap-gene-0.48, maker-scaffold01112-snap-gene-0.31, maker-scaffold01116-augustus-gene-0.34, maker-scaffold01118-snap-gene-0.44, maker-scaffold01129-augustus-gene-0.38, maker-scaffold01136-augustus-gene-0.40, maker-scaffold01138-augustus-gene-0.30, maker-scaffold01145-augustus-gene-0.28, maker-scaffold01162-augustus-gene-0.22, maker-scaffold01162-snap-gene-0.29, maker-scaffold01173-augustus-gene-0.25, maker-scaffold01178-snap-gene-0.44, maker-scaffold01190-augustus-gene-0.30, maker-scaffold01220-augustus-gene-0.21, maker-scaffold01223-augustus-gene-0.29,
maker-scaffold01227-augustus-gene-0.27, maker-scaffold01230-augustus-gene-0.21, maker-scaffold01239-snap-gene-0.34, maker-scaffold01252-augustus-gene-0.35, maker-scaffold01273-snap-gene-0.37, maker-scaffold01292-snap-gene-0.31, maker-scaffold01295-augustus-gene-0.36, maker-scaffold01300-snap-gene-0.26, maker-scaffold01308-snap-gene-0.33, maker-scaffold01311-augustus-gene-0.27, maker-scaffold01311-snap-gene-0.31, maker-scaffold01313-snap-gene-0.51, maker-scaffold01314-snap-gene-0.32, maker-scaffold01326-snap-gene-0.28, maker-scaffold01330-snap-gene-0.38, maker-scaffold01331-snap-gene-0.31, maker-scaffold01338-snap-gene-0.45, maker-scaffold01345-snap-gene-0.42, maker-scaffold01346-snap-gene-0.33, maker-scaffold01386-augustus-gene-0.46, maker-scaffold01393-snap-gene-0.21, maker-scaffold01401-snap-gene-0.26, maker-scaffold01403-augustus-gene-0.29, maker-scaffold01403-snap-gene-0.33, maker-scaffold01410-augustus-gene-0.37,
maker-scaffold01411-snap-gene-0.54, maker-scaffold01422-augustus-gene-0.22, maker-scaffold01427-snap-gene-0.31, maker-scaffold01430-augustus-gene-0.42, maker-scaffold01446-snap-gene-0.42, maker-scaffold01455-snap-gene-0.42, maker-scaffold01460-snap-gene-0.30, maker-scaffold01472-snap-gene-0.43, maker-scaffold01486-snap-gene-0.28, maker-scaffold01504-snap-gene-0.47, maker-scaffold01520-snap-gene-0.25, maker-scaffold01524-augustus-gene-0.26, maker-scaffold01530-augustus-gene-0.25, maker-scaffold01532-augustus-gene-0.20, maker-scaffold01538-augustus-gene-0.19, maker-scaffold01545-augustus-gene-0.17, maker-scaffold01600-augustus-gene-0.31, maker-scaffold01604-augustus-gene-0.32, maker-scaffold01611-snap-gene-0.32, maker-scaffold01633-augustus-gene-0.17, maker-scaffold01633-snap-gene-0.22, maker-scaffold01650-augustus-gene-0.26, maker-scaffold01666-snap-gene-0.26, maker-scaffold01683-augustus-gene-0.30, maker-scaffold01686-augustus-gene-0.35,
maker-scaffold01687-snap-gene-0.27, maker-scaffold01690-augustus-gene-0.16, maker-scaffold01697-snap-gene-0.18, maker-scaffold01725-augustus-gene-0.29, maker-scaffold01734-snap-gene-0.30, maker-scaffold01751-snap-gene-0.22, maker-scaffold01761-augustus-gene-0.25, maker-scaffold01780-augustus-gene-0.17, maker-scaffold01793-snap-gene-0.23, maker-scaffold01794-snap-gene-0.42, maker-scaffold01794-snap-gene-0.44, maker-scaffold01810-augustus-gene-0.23, maker-scaffold01812-snap-gene-0.40, maker-scaffold01814-augustus-gene-0.29, maker-scaffold01849-augustus-gene-0.30, maker-scaffold01863-augustus-gene-0.20, maker-scaffold01867-augustus-gene-0.32, maker-scaffold01873-snap-gene-0.22, maker-scaffold01884-snap-gene-0.31, maker-scaffold01915-snap-gene-0.31, maker-scaffold01935-snap-gene-0.30, maker-scaffold01937-augustus-gene-0.29, maker-scaffold01945-augustus-gene-0.33, maker-scaffold01956-snap-gene-0.39, maker-scaffold01960-snap-gene-0.21,
maker-scaffold01963-snap-gene-0.30, maker-scaffold01975-augustus-gene-0.33, maker-scaffold01982-augustus-gene-0.21, maker-scaffold02009-augustus-gene-0.24, maker-scaffold02013-augustus-gene-0.11, maker-scaffold02027-augustus-gene-0.36, maker-scaffold02038-augustus-gene-0.22, maker-scaffold02071-augustus-gene-0.30, maker-scaffold02087-snap-gene-0.15, maker-scaffold02089-snap-gene-0.42, maker-scaffold02146-augustus-gene-0.24, maker-scaffold02150-augustus-gene-0.25, maker-scaffold02159-snap-gene-0.34, maker-scaffold02169-snap-gene-0.36, maker-scaffold02198-augustus-gene-0.28, maker-scaffold02217-augustus-gene-0.26, maker-scaffold02222-augustus-gene-0.14, maker-scaffold02226-augustus-gene-0.29, maker-scaffold02228-augustus-gene-0.32, maker-scaffold02241-augustus-gene-0.25, maker-scaffold02244-snap-gene-0.26, maker-scaffold02256-augustus-gene-0.27, maker-scaffold02261-augustus-gene-0.20, maker-scaffold02303-augustus-gene-0.25, maker-scaffold02320-snap-gene-0.33,
maker-scaffold02331-snap-gene-0.41, maker-scaffold02331-snap-gene-0.42, maker-scaffold02343-snap-gene-0.23, maker-scaffold02356-augustus-gene-0.21, maker-scaffold02367-augustus-gene-0.20, maker-scaffold02377-snap-gene-0.21, maker-scaffold02381-snap-gene-0.26, maker-scaffold02402-snap-gene-0.19, maker-scaffold02419-snap-gene-0.34, maker-scaffold02431-snap-gene-0.27, maker-scaffold02448-snap-gene-0.25, maker-scaffold02461-augustus-gene-0.21, maker-scaffold02496-augustus-gene-0.28, maker-scaffold02509-augustus-gene-0.21, maker-scaffold02509-snap-gene-0.22, maker-scaffold02511-augustus-gene-0.11, maker-scaffold02518-snap-gene-0.25, maker-scaffold02529-snap-gene-0.27, maker-scaffold02530-snap-gene-0.34, maker-scaffold02542-snap-gene-0.30, maker-scaffold02544-augustus-gene-0.20, maker-scaffold02544-snap-gene-0.22, maker-scaffold02592-snap-gene-0.18, maker-scaffold02602-snap-gene-0.18, maker-scaffold02603-augustus-gene-0.17,
maker-scaffold02611-snap-gene-0.24, maker-scaffold02628-snap-gene-0.29, maker-scaffold02645-snap-gene-0.27, maker-scaffold02659-snap-gene-0.28, maker-scaffold02685-augustus-gene-0.24, maker-scaffold02688-snap-gene-0.27, maker-scaffold02715-snap-gene-0.23, maker-scaffold02716-snap-gene-0.29, maker-scaffold02840-snap-gene-0.24, maker-scaffold02868-snap-gene-0.20, maker-scaffold02884-snap-gene-0.17, maker-scaffold02908-augustus-gene-0.24, maker-scaffold02934-augustus-gene-0.38, maker-scaffold02937-snap-gene-0.24, maker-scaffold02941-snap-gene-0.20, maker-scaffold02944-snap-gene-0.20, maker-scaffold02983-snap-gene-0.19, maker-scaffold02991-snap-gene-0.31, maker-scaffold02994-augustus-gene-0.11, maker-scaffold03007-snap-gene-0.23, maker-scaffold03038-augustus-gene-0.18, maker-scaffold03049-snap-gene-0.28, maker-scaffold03056-snap-gene-0.15, maker-scaffold03060-snap-gene-0.14, maker-scaffold03075-augustus-gene-0.21
